Organism: Flaviflexus ciconiae. Proteins placed by automatic annotation (unreviewed entries).

Sub-pathway: nicotinate D-ribonucleotide from nicotinate
Step 1 of 1: nicotinate phosphoribosyltransferase (EC 6.3.4.21). Genes: EJ997_05405 (A0A3Q9G1K0)
  5-phospho-alpha-D-ribose 1-diphosphate + nicotinate + ATP + H2O = nicotinate beta-D-ribonucleotide + ADP + phosphate + diphosphate [RHEA:36163]

Sub-pathway: deamido-NAD(+) from nicotinate D-ribonucleotide
Step 1 of 1: nicotinate-nucleotide adenylyltransferase (EC 2.7.7.18). Genes: nadD (EJ997_04970, A0A3S9PWT0)
  nicotinate beta-D-ribonucleotide + ATP + H(+) = deamido-NAD(+) + diphosphate [RHEA:22860]

Sub-pathway: NAD(+) from deamido-NAD(+) (ammonia route)
Step 1 of 1: NAD(+) synthase (EC 6.3.1.5). Genes: nadE (EJ997_09780, A0A3S9PYW8)
  deamido-NAD(+) + NH4(+) + ATP = AMP + diphosphate + NAD(+) + H(+) [RHEA:21188]

Pathway: NAD(+) biosynthesis (cofactor biosynthesis) in Flaviflexus ciconiae.
